Clusters of the STRING functional association network
Organism: Streptomyces griseus

Mixed, incl. RNA ligase activity, and RNA helicase activity: GCA_001715295_02033, GCA_001715295_02034, GCA_001715295_02035, GCA_001715295_02036, rtcB, GCA_001715295_05888, GCA_001715295_05889
De novo IMP biosynthetic process: purH, purN, purM, purF, purL, purQ, yexA, purD, purE, purK
Mixed, incl. Vacuole, and Gas vesicle synthesis protein GvpL/GvpF: GCA_001715295_00884, GCA_001715295_00885, GCA_001715295_00886, GCA_001715295_00887, GCA_001715295_00888, GCA_001715295_00889, GCA_001715295_00890, GCA_001715295_00891, GCA_001715295_00892, GCA_001715295_00893, GCA_001715295_00894, GCA_001715295_01009, GCA_001715295_01010, GCA_001715295_01011, GCA_001715295_01012, GCA_001715295_01013, GCA_001715295_01014, GCA_001715295_01015, GCA_001715295_01016, GCA_001715295_01021, GCA_001715295_01206, GCA_001715295_01207, GCA_001715295_01208, GCA_001715295_01209, GCA_001715295_01210, GCA_001715295_01211, GCA_001715295_01212, GCA_001715295_01213, GCA_001715295_01214, GCA_001715295_01215, GCA_001715295_01276, leuE, GCA_001715295_02151, tipA_4, GCA_001715295_02993, gadB, wrbA, GCA_001715295_03254, dedA_5, GCA_001715295_03767, GCA_001715295_03868, GCA_001715295_03869, GCA_001715295_03870, GCA_001715295_05164, GCA_001715295_05508, GCA_001715295_05509, GCA_001715295_05546, GCA_001715295_05547, GCA_001715295_05548, GCA_001715295_05549, GCA_001715295_05550, GCA_001715295_05551, GCA_001715295_05552, GCA_001715295_05553
Mixed, incl. Vacuole, and Gas vesicle synthesis protein GvpL/GvpF: GCA_001715295_00884, GCA_001715295_00885, GCA_001715295_00886, GCA_001715295_00887, GCA_001715295_00888, GCA_001715295_00889, GCA_001715295_00890, GCA_001715295_00891, GCA_001715295_00892, GCA_001715295_00893, GCA_001715295_00894, GCA_001715295_01009, GCA_001715295_01010, GCA_001715295_01011, GCA_001715295_01012, GCA_001715295_01013, GCA_001715295_01014, GCA_001715295_01015, GCA_001715295_01016, GCA_001715295_01021, GCA_001715295_01206, GCA_001715295_01207, GCA_001715295_01208, GCA_001715295_01209, GCA_001715295_01210, GCA_001715295_01211, GCA_001715295_01212, GCA_001715295_01213, GCA_001715295_01214, GCA_001715295_01215, GCA_001715295_01276, GCA_001715295_02993, GCA_001715295_03767, GCA_001715295_03868, GCA_001715295_03869, GCA_001715295_03870, GCA_001715295_05164, GCA_001715295_05509, GCA_001715295_05546, GCA_001715295_05547, GCA_001715295_05548, GCA_001715295_05549, GCA_001715295_05550, GCA_001715295_05551, GCA_001715295_05552, GCA_001715295_05553
Vacuole, and Gas vesicle synthesis protein GvpL/GvpF: GCA_001715295_00884, GCA_001715295_00885, GCA_001715295_00886, GCA_001715295_00887, GCA_001715295_00888, GCA_001715295_00889, GCA_001715295_00890, GCA_001715295_00891, GCA_001715295_00892, GCA_001715295_00893, GCA_001715295_01206, GCA_001715295_01207, GCA_001715295_01208, GCA_001715295_01209, GCA_001715295_01210, GCA_001715295_01211, GCA_001715295_01212, GCA_001715295_01213, GCA_001715295_01214, GCA_001715295_01215, GCA_001715295_05546, GCA_001715295_05547, GCA_001715295_05548, GCA_001715295_05549, GCA_001715295_05550, GCA_001715295_05551, GCA_001715295_05552, GCA_001715295_05553
Vacuole, and Gas vesicle synthesis protein GvpL/GvpF: GCA_001715295_01206, GCA_001715295_01207, GCA_001715295_01208, GCA_001715295_01209, GCA_001715295_01210, GCA_001715295_01211, GCA_001715295_01212, GCA_001715295_01213, GCA_001715295_01214, GCA_001715295_01215, GCA_001715295_05546, GCA_001715295_05547, GCA_001715295_05548, GCA_001715295_05549, GCA_001715295_05550, GCA_001715295_05551, GCA_001715295_05552, GCA_001715295_05553
Vacuole, and Gas vesicle synthesis protein GvpL/GvpF: GCA_001715295_01206, GCA_001715295_01207, GCA_001715295_01208, GCA_001715295_01209, GCA_001715295_01210, GCA_001715295_01211, GCA_001715295_01212, GCA_001715295_01213, GCA_001715295_01214, GCA_001715295_01215
Mixed, incl. Gas vesicle shell, and Gas vesicle protein G: GCA_001715295_01206, GCA_001715295_01207, GCA_001715295_01208, GCA_001715295_01209, GCA_001715295_01210
De novo IMP biosynthetic process: purH, purN, purM, purF, purD
Gas vesicle protein, and Gas vesicle protein K: GCA_001715295_01211, GCA_001715295_01212, GCA_001715295_01213, GCA_001715295_01214, GCA_001715295_01215
Vacuole, and Gas vesicle synthesis protein GvpL/GvpF: GCA_001715295_05546, GCA_001715295_05547, GCA_001715295_05548, GCA_001715295_05549, GCA_001715295_05550, GCA_001715295_05551, GCA_001715295_05552, GCA_001715295_05553
Mixed, incl. Vacuole, and Gas vesicle protein G: GCA_001715295_00884, GCA_001715295_00885, GCA_001715295_00886, GCA_001715295_00887, GCA_001715295_00888, GCA_001715295_00889
Mixed, incl. Extracellular ligand-gated ion channel activity, and Short C-terminal domain: GCA_001715295_01011, GCA_001715295_01012, GCA_001715295_01013, GCA_001715295_01014, GCA_001715295_01015, GCA_001715295_01016, GCA_001715295_01276, GCA_001715295_02993, GCA_001715295_03868, GCA_001715295_03869, GCA_001715295_03870, GCA_001715295_05164, GCA_001715295_05509
Extracellular ligand-gated ion channel activity, and STAS domain: GCA_001715295_01011, GCA_001715295_01012, GCA_001715295_01013, GCA_001715295_01014, GCA_001715295_01015, GCA_001715295_01016
Mixed, incl. DedA family, and Chloride transport: tipA_4, gadB, wrbA, GCA_001715295_03254, dedA_5, GCA_001715295_05508
Mixed, incl. CrcB-like protein, Camphor Resistance (CrcB), and Antibiotic resistance: GCA_001715295_00881, GCA_001715295_00882, GCA_001715295_00883, GCA_001715295_02422, pdxH_2, htpX, GCA_001715295_02426, czcO_2, GCA_001715295_02683, GCA_001715295_02684, GCA_001715295_02685, ydjZ, uppP
CrcB-like protein, Camphor Resistance (CrcB), and Antibiotic resistance: GCA_001715295_00881, GCA_001715295_00882, GCA_001715295_00883, ydjZ, uppP
Mixed, incl. Pyridoxamine 5-phosphate oxidase, and Peptidase M48, protease HtpX, putative: GCA_001715295_02422, pdxH_2, htpX, GCA_001715295_02426, czcO_2
Mixed, incl. Peptide transport, and Bacterial extracellular solute-binding proteins, family 5 Middle: lutR_3, GCA_001715295_00456, GCA_001715295_00457, gsiA_5, gsiA_6, dapA_1, dppA_5, dppB_7, gsiD_6, gsiA_18, gsiA_19, gsiA_7, ddpC, dppB_3, gsiA_8, mppA, GCA_001715295_01576, yadS, GCA_001715295_01578, GCA_001715295_01579, GCA_001715295_01580, GCA_001715295_01581, GCA_001715295_01582, GCA_001715295_01917, GCA_001715295_01918, GCA_001715295_01919, GCA_001715295_01920, GCA_001715295_01921, GCA_001715295_01922, acoC_2, GCA_001715295_01924, ttgW_2, GCA_001715295_01926, GCA_001715295_01927, GCA_001715295_01968, gsiA_14, gsiA_13, gsiD_5, dppB_5, oppA_2, gsiA_12, gsiA_11, gsiD_4, dppB_4, oppA_1, typA, GCA_001715295_01980, GCA_001715295_01981, GCA_001715295_01982, GCA_001715295_01983, GCA_001715295_02166, GCA_001715295_02570, gsiB_2, GCA_001715295_02572, GCA_001715295_04672, hbpA_1
Mixed, incl. Peptide transport, and Bacterial extracellular solute-binding proteins, family 5 Middle: lutR_3, GCA_001715295_00456, GCA_001715295_00457, gsiA_5, gsiA_6, dapA_1, dppA_5, dppB_7, gsiD_6, gsiA_18, gsiA_19, gsiA_7, ddpC, dppB_3, gsiA_8, mppA, GCA_001715295_01576, yadS, GCA_001715295_01578, GCA_001715295_01579, GCA_001715295_01580, GCA_001715295_01581, GCA_001715295_01582, GCA_001715295_01968, gsiA_14, gsiA_13, gsiD_5, dppB_5, oppA_2, gsiA_12, gsiA_11, gsiD_4, dppB_4, oppA_1, typA, GCA_001715295_01980, GCA_001715295_01981, GCA_001715295_01982, GCA_001715295_01983, GCA_001715295_02166, GCA_001715295_02570, gsiB_2, GCA_001715295_02572, GCA_001715295_04672, hbpA_1
Mixed, incl. Peptide transport, and Bacterial extracellular solute-binding proteins, family 5 Middle: lutR_3, GCA_001715295_00456, GCA_001715295_00457, gsiA_5, gsiA_6, dapA_1, dppA_5, dppB_7, gsiD_6, gsiA_18, gsiA_19, gsiA_7, ddpC, dppB_3, gsiA_8, mppA, GCA_001715295_01576, yadS, GCA_001715295_01578, GCA_001715295_01579, GCA_001715295_01580, GCA_001715295_01581, GCA_001715295_01582, gsiA_14, gsiA_13, gsiD_5, dppB_5, oppA_2, gsiA_12, gsiA_11, gsiD_4, dppB_4, oppA_1, GCA_001715295_02166, GCA_001715295_02570, gsiB_2, GCA_001715295_02572, GCA_001715295_04672, hbpA_1
Peptide transport, and Bacterial extracellular solute-binding proteins, family 5 Middle: dppA_5, dppB_7, gsiD_6, gsiA_18, gsiA_19, gsiA_7, ddpC, dppB_3, gsiA_8, mppA, GCA_001715295_01576, yadS, GCA_001715295_01578, GCA_001715295_01579, GCA_001715295_01580, GCA_001715295_01581, GCA_001715295_01582, gsiA_14, gsiA_13, gsiD_5, dppB_5, oppA_2, gsiA_12, gsiA_11, gsiD_4, dppB_4, oppA_1, GCA_001715295_02166, GCA_001715295_04672, hbpA_1
Oligopeptide/dipeptide ABC transporter, C-terminal, and Bacterial extracellular solute-binding proteins, family 5 Middle: dppA_5, dppB_7, gsiD_6, gsiA_18, gsiA_19, gsiA_7, ddpC, dppB_3, gsiA_8, mppA, gsiA_14, gsiA_13, gsiD_5, dppB_5, oppA_2, gsiA_12, gsiA_11, gsiD_4, dppB_4, oppA_1, GCA_001715295_02166, GCA_001715295_04672
Mixed, incl. Oligopeptide/dipeptide ABC transporter, C-terminal, and ABC transporter type 1, GsiC-like, N-terminal domain: dppA_5, dppB_7, gsiD_6, gsiA_18, gsiA_19, gsiA_14, gsiA_13, gsiD_5, dppB_5, oppA_2, gsiA_12, gsiA_11, gsiD_4, dppB_4, oppA_1, GCA_001715295_04672
Oligopeptide/dipeptide ABC transporter, C-terminal, and ABC transporter type 1, GsiC-like, N-terminal domain: gsiA_14, gsiA_13, gsiD_5, dppB_5, oppA_2, gsiA_12, gsiA_11, gsiD_4, dppB_4, oppA_1
Oligopeptide/dipeptide ABC transporter, C-terminal, and ABC transporter type 1, GsiC-like, N-terminal domain: gsiA_12, gsiA_11, gsiD_4, dppB_4, oppA_1
Oligopeptide/dipeptide ABC transporter, C-terminal, and ABC transporter type 1, GsiC-like, N-terminal domain: gsiA_14, gsiA_13, gsiD_5, dppB_5, oppA_2
Oligopeptide/dipeptide ABC transporter, C-terminal, and ABC transporter type 1, GsiC-like, N-terminal domain: dppA_5, dppB_7, gsiD_6, gsiA_18, gsiA_19
Oligopeptide/dipeptide ABC transporter, C-terminal, and Oligopeptide transport permease C-like, N-terminal domain: gsiA_7, ddpC, dppB_3, gsiA_8, mppA
Oligopeptide/dipeptide transporter, C-terminal region, and N-terminal TM domain of oligopeptide transport permease C: GCA_001715295_01578, GCA_001715295_01579, GCA_001715295_01580, GCA_001715295_01581, GCA_001715295_01582
Oligopeptide/dipeptide ABC transporter, C-terminal, and Schiff base-forming aldolase, active site: GCA_001715295_00456, GCA_001715295_00457, gsiA_5, gsiA_6, dapA_1
GMP biosynthesis, and De novo CTP biosynthetic process: guaA_2, GCA_001715295_02227, guaB_1, purA, pyrG
Mixed, incl. PspA/IM30 family, and Elongation factor G C-terminus: typA, GCA_001715295_01980, GCA_001715295_01981, GCA_001715295_01982, GCA_001715295_01983
Mixed, incl. Oligopeptide/dipeptide transporter, C-terminal region, and NAD-dependent epimerase/dehydratase: GCA_001715295_01917, GCA_001715295_01918, GCA_001715295_01919, GCA_001715295_01920, GCA_001715295_01921, GCA_001715295_01922, acoC_2, GCA_001715295_01924
SseB protein, C-terminal, and Peptidase dimerisation domain: GCA_001715295_00904, GCA_001715295_00905, GCA_001715295_01583, GCA_001715295_01584, GCA_001715295_01585
Mixed, incl. Nickel cation binding, and Amino acid transport: GCA_001715295_00376, GCA_001715295_00377, GCA_001715295_00378, bglA_7, GCA_001715295_01030, GCA_001715295_01225, GCA_001715295_01226, GCA_001715295_01227, GCA_001715295_01228, GCA_001715295_01229, GCA_001715295_01230, GCA_001715295_01231, GCA_001715295_01232, GCA_001715295_01288, GCA_001715295_01535, GCA_001715295_01536, kstR_1, GCA_001715295_03543, livH_1, GCA_001715295_03545, lptB_1, livF_1, GCA_001715295_03839, rebM_3, GCA_001715295_03841, kstR_3, GCA_001715295_03843, GCA_001715295_03844, GCA_001715295_03845, GCA_001715295_03846, GCA_001715295_03847, GCA_001715295_03848, GCA_001715295_04904, GCA_001715295_04931, GCA_001715295_04969, GCA_001715295_04970, GCA_001715295_04971, GCA_001715295_04972, GCA_001715295_04973, GCA_001715295_04974, GCA_001715295_05526, ureG1, ureF, ureC_1, ureB, ureA_1
Mixed, incl. Nickel cation binding, and Branched-chain amino acid transport: GCA_001715295_00376, GCA_001715295_00377, GCA_001715295_00378, GCA_001715295_01030, GCA_001715295_01535, GCA_001715295_01536, kstR_1, GCA_001715295_03543, livH_1, GCA_001715295_03545, lptB_1, livF_1, GCA_001715295_03839, rebM_3, GCA_001715295_03841, kstR_3, GCA_001715295_03843, GCA_001715295_03844, GCA_001715295_03845, GCA_001715295_03846, GCA_001715295_03847, GCA_001715295_03848, GCA_001715295_04904, GCA_001715295_04931, GCA_001715295_04969, GCA_001715295_04970, GCA_001715295_04971, GCA_001715295_04972, GCA_001715295_04973, GCA_001715295_04974, GCA_001715295_05526, ureG1, ureF, ureC_1, ureB, ureA_1
Mixed, incl. Nickel cation binding, and Branched-chain amino acid transport: GCA_001715295_01535, GCA_001715295_01536, GCA_001715295_03543, livH_1, GCA_001715295_03545, lptB_1, livF_1, GCA_001715295_03839, rebM_3, GCA_001715295_03841, kstR_3, GCA_001715295_03843, GCA_001715295_03844, GCA_001715295_03845, GCA_001715295_03846, GCA_001715295_03847, GCA_001715295_03848, GCA_001715295_04969, GCA_001715295_04970, GCA_001715295_04971, GCA_001715295_04972, GCA_001715295_04973, GCA_001715295_04974, GCA_001715295_05526, ureG1, ureF, ureC_1, ureB, ureA_1
Mixed, incl. Branched-chain amino acid transport, and Periplasmic binding protein domain: GCA_001715295_03543, livH_1, GCA_001715295_03545, lptB_1, livF_1, GCA_001715295_03843, GCA_001715295_03844, GCA_001715295_03845, GCA_001715295_03846, GCA_001715295_03847, GCA_001715295_03848
Branched-chain amino acid transport, and Periplasmic binding protein domain: GCA_001715295_03843, GCA_001715295_03844, GCA_001715295_03845, GCA_001715295_03846, GCA_001715295_03847
